Pathway: Purine metabolism - Micropterus salmoides (largemouth bass)
KEGG pathway msam00230
Organism: Micropterus salmoides (largemouth bass) (Eukaryotes > Animals > Fishes > other Teleostei)
Derived from the reference map by orthology, which does not show that the pathway is active here.
Class: Metabolism > Nucleotide metabolism

De novo purine biosynthesis, PRPP + glutamine => IMP (module M00048, complete in this genome)
1) 5-Phospho-alpha-D-ribose 1-diphosphate + L-Glutamine => 5-Phosphoribosylamine. 5-Phosphoribosylamine + Diphosphate + L-Glutamate <=> L-Glutamine + 5-Phospho-alpha-D-ribose 1-diphosphate + H2O (R01072, EC 2.4.2.14). Catalysed by amidophosphoribosyltransferase: 119901059.
2) 5-Phosphoribosylamine => 5'-Phosphoribosylglycinamide. ATP + 5-Phosphoribosylamine + Glycine <=> ADP + Orthophosphate + 5'-Phosphoribosylglycinamide (R04144, EC 6.3.4.13). Catalysed by phosphoribosylamine--glycine ligase / phosphoribosylglycinamide formyltransferase / phosphoribosylformylglycinamidine cyclo-ligase: gart (119904058).
3) 5'-Phosphoribosylglycinamide => 5'-Phosphoribosyl-N-formylglycinamide. 10-Formyltetrahydrofolate + 5'-Phosphoribosylglycinamide <=> Tetrahydrofolate + 5'-Phosphoribosyl-N-formylglycinamide (R04325, EC 2.1.2.2). Catalysed by phosphoribosylamine--glycine ligase / phosphoribosylglycinamide formyltransferase / phosphoribosylformylglycinamidine cyclo-ligase: gart.
4) 5'-Phosphoribosyl-N-formylglycinamide => 2-(Formamido)-N1-(5'-phosphoribosyl)acetamidine. ATP + 5'-Phosphoribosyl-N-formylglycinamide + L-Glutamine + H2O <=> ADP + Orthophosphate + 2-(Formamido)-N1-(5'-phosphoribosyl)acetamidine + L-Glutamate (R04463, EC 6.3.5.3). Catalysed by phosphoribosylformylglycinamidine synthase: pfas (119900963).
5) 2-(Formamido)-N1-(5'-phosphoribosyl)acetamidine => Aminoimidazole ribotide. ATP + 2-(Formamido)-N1-(5'-phosphoribosyl)acetamidine <=> ADP + Orthophosphate + Aminoimidazole ribotide (R04208, EC 6.3.3.1). Catalysed by phosphoribosylamine--glycine ligase / phosphoribosylglycinamide formyltransferase / phosphoribosylformylglycinamidine cyclo-ligase: gart.
6) Aminoimidazole ribotide => 5-Carboxyamino-1-(5-phospho-D-ribosyl)imidazole. Reaction R07404. No gene is listed for this step.
7) 5-Carboxyamino-1-(5-phospho-D-ribosyl)imidazole <=> 1-(5-Phospho-D-ribosyl)-5-amino-4-imidazolecarboxylate. Reaction R07405. No gene is listed for this step.
Alternative to steps 6-7: Aminoimidazole ribotide <=> 1-(5-Phospho-D-ribosyl)-5-amino-4-imidazolecarboxylate. 1-(5-Phospho-D-ribosyl)-5-amino-4-imidazolecarboxylate <=> Aminoimidazole ribotide + CO2 (R04209, EC 4.1.1.21). Catalysed by phosphoribosylaminoimidazole carboxylase / phosphoribosylaminoimidazole-succinocarboxamide synthase: paics (119901058).
8) 1-(5-Phospho-D-ribosyl)-5-amino-4-imidazolecarboxylate <=> 1-(5'-Phosphoribosyl)-5-amino-4-(N-succinocarboxamide)-imidazole. ATP + 1-(5-Phospho-D-ribosyl)-5-amino-4-imidazolecarboxylate + L-Aspartate <=> ADP + Orthophosphate + 1-(5'-Phosphoribosyl)-5-amino-4-(N-succinocarboxamide)-imidazole (R04591, EC 6.3.2.6). Catalysed by phosphoribosylaminoimidazole carboxylase / phosphoribosylaminoimidazole-succinocarboxamide synthase: paics.
9) 1-(5'-Phosphoribosyl)-5-amino-4-(N-succinocarboxamide)-imidazole <=> 1-(5'-Phosphoribosyl)-5-amino-4-imidazolecarboxamide. 1-(5'-Phosphoribosyl)-5-amino-4-(N-succinocarboxamide)-imidazole <=> Fumarate + 1-(5'-Phosphoribosyl)-5-amino-4-imidazolecarboxamide (R04559, EC 4.3.2.2). Catalysed by adenylosuccinate lyase: adsl (119885384).
10) 1-(5'-Phosphoribosyl)-5-amino-4-imidazolecarboxamide => 1-(5'-Phosphoribosyl)-5-formamido-4-imidazolecarboxamide. 10-Formyltetrahydrofolate + 1-(5'-Phosphoribosyl)-5-amino-4-imidazolecarboxamide <=> Tetrahydrofolate + 1-(5'-Phosphoribosyl)-5-formamido-4-imidazolecarboxamide (R04560, EC 2.1.2.3). Catalysed by phosphoribosylaminoimidazolecarboxamide formyltransferase / IMP cyclohydrolase: atic (119890167).
11) 1-(5'-Phosphoribosyl)-5-formamido-4-imidazolecarboxamide <=> IMP. IMP + H2O <=> 1-(5'-Phosphoribosyl)-5-formamido-4-imidazolecarboxamide (R01127, EC 3.5.4.10). Catalysed by phosphoribosylaminoimidazolecarboxamide formyltransferase / IMP cyclohydrolase: atic.

Adenine ribonucleotide degradation, AMP => Urate (module M00958, complete in this genome)
1) AMP => IMP. AMP + H2O <=> IMP + Ammonia (R00181, EC 3.5.4.6). Catalysed by AMP deaminase: 119886500, ampd3a (119890573), ampd3b (119893316), ampd1 (119905934), ampd2b (119906189), 119915242.
2) IMP => Inosine. IMP + H2O <=> Inosine + Orthophosphate (R01126, EC 3.1.3.5). Catalysed by 5'-nucleotidase: 119887178, 119893414, nt5c2b (119899581), nt5c1aa (119907837), 119908554, 119909793, 119912044, 119912714, 119913422, nt5c2l1 (119914426), 119916146, nt5c2a (119917503); 5'-nucleotidase: nt5e (119908838), 119911032.
3) From the substrate of step 1: AMP => Adenosine. AMP + H2O <=> Adenosine + Orthophosphate (R00183, EC 3.1.3.5). Catalysed by 5'-nucleotidase: 119887178, 119893414, nt5c2b, nt5c1aa, 119908554, 119909793, 119912044, 119912714, 119913422, nt5c2l1, 119916146, nt5c2a; 5'-nucleotidase: nt5e, 119911032.
4) Adenosine => Inosine. Adenosine + H2O <=> Inosine + Ammonia (R01560, EC 3.5.4.4). Catalysed by adenosine deaminase: ada (119905723); purine-nucleoside/S-methyl-5'-thioadenosine phosphorylase / adenosine deaminase: lacc1 (119903765); adenosine deaminase CECR1: ada2a (119893960), ada2b (119918421).
5) Inosine <=> Hypoxanthine. Inosine + Orthophosphate <=> Hypoxanthine + alpha-D-Ribose 1-phosphate (R01863, EC 2.4.2.1). Catalysed by purine-nucleoside phosphorylase: 119884376, pnp4a (119885996), pnp4b (119892988), pnp6 (119894245), pnp5b (119901759), pnp5a (119913378); purine-nucleoside/S-methyl-5'-thioadenosine phosphorylase / adenosine deaminase: lacc1.
6) Hypoxanthine => Xanthine. Hypoxanthine + NAD+ + H2O <=> Xanthine + NADH + H+ (R01768, EC 1.17.1.4). Catalysed by xanthine dehydrogenase/oxidase: 119884977, xdh (119906674). Alternatively: Hypoxanthine + Oxygen + H2O <=> Xanthine + Hydrogen peroxide (R01769, EC 1.17.3.2). Catalysed by xanthine dehydrogenase/oxidase: 119884977, xdh.
7) Xanthine => Urate. Xanthine + NAD+ + H2O <=> Urate + NADH + H+ (R02103, EC 1.17.1.4). Catalysed by xanthine dehydrogenase/oxidase: 119884977, xdh. Alternatively: Xanthine + H2O + Oxygen <=> Urate + Hydrogen peroxide (R02107, EC 1.17.3.2). Catalysed by xanthine dehydrogenase/oxidase: 119884977, xdh.

Purine degradation, xanthine => urea (module M00546, complete in this genome)
1) Xanthine => Urate. Reaction R02103 (119884977, xdh), as in step 7 of module M00958. Alternatively: Reaction R02107 (119884977, xdh), as in step 7 of module M00958.
2) Urate => 5-Hydroxyisourate. Urate + Oxygen + H2O <=> 5-Hydroxyisourate + Hydrogen peroxide (R02106, EC 1.7.3.3). Catalysed by urate oxidase: uox (119900633).
3) 5-Hydroxyisourate => 5-Hydroxy-2-oxo-4-ureido-2,5-dihydro-1H-imidazole-5-carboxylate. 5-Hydroxyisourate + H2O <=> 5-Hydroxy-2-oxo-4-ureido-2,5-dihydro-1H-imidazole-5-carboxylate (R06601, EC 3.5.2.17). Catalysed by 5-hydroxyisourate hydrolase: 119889672, uraha (119890512), 119893038, 119893241.
4) 5-Hydroxy-2-oxo-4-ureido-2,5-dihydro-1H-imidazole-5-carboxylate => (S)-Allantoin. 5-Hydroxy-2-oxo-4-ureido-2,5-dihydro-1H-imidazole-5-carboxylate <=> (S)-Allantoin + CO2 (R06604, EC 4.1.1.97). Catalysed by 2-oxo-4-hydroxy-4-carboxy-5-ureidoimidazoline decarboxylase: 119887192, urad (119909764).
5) (S)-Allantoin <=> Allantoate. (S)-Allantoin + H2O <=> Allantoate (R02425, EC 3.5.2.5). Catalysed by allantoinase: zgc:103559 (119901182).
6) Allantoate <=> Urea. Allantoate + H2O <=> (S)-Ureidoglycolate + Urea (R02422, EC 3.5.3.4). Catalysed by allantoicase: allc (119909407).

Adenine ribonucleotide biosynthesis, IMP => ADP,ATP (module M00049, complete in this genome)
1) IMP => N6-(1,2-Dicarboxyethyl)-AMP. GTP + IMP + L-Aspartate <=> GDP + Orthophosphate + N6-(1,2-Dicarboxyethyl)-AMP (R01135, EC 6.3.4.4). Catalysed by adenylosuccinate synthase: adss2l (119895605), adss1 (119909841), 119916831.
2) N6-(1,2-Dicarboxyethyl)-AMP => AMP. N6-(1,2-Dicarboxyethyl)-AMP <=> Fumarate + AMP (R01083, EC 4.3.2.2). Catalysed by adenylosuccinate lyase: adsl.
3) AMP <=> ADP. ATP + AMP <=> 2 ADP (R00127, EC 2.7.4.3). Catalysed by adenylate kinase: ak8 (119891590), 119892348, ak4 (119900411), ak5 (119902846), ak2 (119907265), 119909540, ak7b (119909988), ak1 (119914799); adenylate kinase: ak6 (119891467); adenylate/nucleoside-diphosphate kinase: ak9 (119916743). Alternatively: Nucleoside triphosphate + AMP <=> NDP + ADP (R00333, EC 2.7.4.10). Catalysed by nucleoside-triphosphate--adenylate kinase: ak3 (119914902).
4) ADP <=> ATP. ATP + NDP <=> ADP + Nucleoside triphosphate (R00331, EC 2.7.4.6). Catalysed by nucleoside-diphosphate kinase: nme3 (119886503), nme4 (119886744), 119895683, nme7 (119901150), nme6 (119909251), 119916063; adenylate/nucleoside-diphosphate kinase: ak9.

Guanine ribonucleotide biosynthesis, IMP => GDP,GTP (module M00050, complete in this genome)
1) IMP => Xanthosine 5'-phosphate. IMP + NAD+ + H2O <=> Xanthosine 5'-phosphate + NADH + H+ (R01130, EC 1.1.1.205). Catalysed by IMP dehydrogenase: impdh1a (119893426), 119895857, 119915359, impdh1b (119918047), impdh2 (119919377).
2) Xanthosine 5'-phosphate => GMP. ATP + Xanthosine 5'-phosphate + Ammonia <=> AMP + Diphosphate + GMP (R01230, EC 6.3.5.2). Catalysed by GMP synthase (glutamine-hydrolysing): gmps (119882908), 119916796. Alternatively: ATP + Xanthosine 5'-phosphate + L-Glutamine + H2O <=> AMP + Diphosphate + GMP + L-Glutamate (R01231, EC 6.3.5.2). Catalysed by GMP synthase (glutamine-hydrolysing): gmps, 119916796.
3) GMP <=> GDP. ATP + GMP <=> ADP + GDP (R00332, EC 2.7.4.8). Catalysed by guanylate kinase: guk1b (119900675), guk1a (119901992), 119902713.
4) GDP <=> GTP. ATP + GDP <=> ADP + GTP (R00330, EC 2.7.4.6). Catalysed by nucleoside-diphosphate kinase: nme3, nme4, 119895683, nme7, nme6, 119916063; adenylate/nucleoside-diphosphate kinase: ak9.

Guanine ribonucleotide degradation, GMP => Urate (module M00959, complete in this genome)
1) GMP => Guanosine. GMP + H2O <=> Guanosine + Orthophosphate (R01227, EC 3.1.3.5). Catalysed by 5'-nucleotidase: 119887178, 119893414, nt5c2b, nt5c1aa, 119908554, 119909793, 119912044, 119912714, 119913422, nt5c2l1, 119916146, nt5c2a; 5'-nucleotidase: nt5e, 119911032.
2) Guanosine <=> Guanine. Guanosine + Orthophosphate <=> Guanine + alpha-D-Ribose 1-phosphate (R02147, EC 2.4.2.1). Catalysed by purine-nucleoside phosphorylase: 119884376, pnp4a, pnp4b, pnp6, pnp5b, pnp5a; purine-nucleoside/S-methyl-5'-thioadenosine phosphorylase / adenosine deaminase: lacc1.
3) Guanine => Xanthine. Guanine + H2O <=> Xanthine + Ammonia (R01676, EC 3.5.4.3). Catalysed by guanine deaminase: gda (119891177).
4) Xanthine => Urate. Reaction R02103 (119884977, xdh), as in step 7 of module M00958. Alternatively: Reaction R02107 (119884977, xdh), as in step 7 of module M00958.

Deoxyribonucleotide biosynthesis, ADP/GDP/CDP/UDP => dATP/dGTP/dCTP/dUTP (module M00053, complete in this genome)
1) ADP => dADP. dADP + Thioredoxin disulfide + H2O <=> Thioredoxin + ADP (R02017, EC 1.17.4.1). Catalysed by ribonucleoside-diphosphate reductase subunit M1: 119883552, 119895661; ribonucleoside-diphosphate reductase subunit M2: rrm2b (119908144), 119909413.
2) dADP <=> dATP. ATP + dADP <=> ADP + dATP (R01137, EC 2.7.4.6). Catalysed by nucleoside-diphosphate kinase: nme3, nme4, 119895683, nme7, nme6, 119916063; adenylate/nucleoside-diphosphate kinase: ak9.
3) New starting compound: GDP => dGDP. dGDP + Thioredoxin disulfide + H2O <=> GDP + Thioredoxin (R02019, EC 1.17.4.1). Catalysed by ribonucleoside-diphosphate reductase subunit M1: 119883552, 119895661; ribonucleoside-diphosphate reductase subunit M2: rrm2b, 119909413.
4) dGDP <=> dGTP. ATP + dGDP <=> ADP + dGTP (R01857, EC 2.7.4.6). Catalysed by nucleoside-diphosphate kinase: nme3, nme4, 119895683, nme7, nme6, 119916063; adenylate/nucleoside-diphosphate kinase: ak9.
5) New starting compound: CDP => dCDP. dCDP + Thioredoxin disulfide + H2O <=> Thioredoxin + CDP (R02024, EC 1.17.4.1). Catalysed by ribonucleoside-diphosphate reductase subunit M1: 119883552, 119895661; ribonucleoside-diphosphate reductase subunit M2: rrm2b, 119909413.
6) dCDP => dCTP. ATP + dCDP <=> ADP + dCTP (R02326, EC 2.7.4.6). Catalysed by nucleoside-diphosphate kinase: nme3, nme4, 119895683, nme7, nme6, 119916063; adenylate/nucleoside-diphosphate kinase: ak9.
7) New starting compound: UDP => dUDP. dUDP + Thioredoxin disulfide + H2O <=> Thioredoxin + UDP (R02018, EC 1.17.4.1). Catalysed by ribonucleoside-diphosphate reductase subunit M1: 119883552, 119895661; ribonucleoside-diphosphate reductase subunit M2: rrm2b, 119909413.
8) dUDP => dUTP. ATP + dUDP <=> ADP + dUTP (R02331, EC 2.7.4.6). Catalysed by nucleoside-diphosphate kinase: nme3, nme4, 119895683, nme7, nme6, 119916063; adenylate/nucleoside-diphosphate kinase: ak9.

Further reactions
D-Ribose 5-phosphate => 5-Phospho-alpha-D-ribose 1-diphosphate. ATP + D-Ribose 5-phosphate <=> AMP + 5-Phospho-alpha-D-ribose 1-diphosphate (R01049, EC 2.7.6.1). Catalysed by ribose-phosphate pyrophosphokinase: prps1b (119888674), 119903749.
1-(5'-Phosphoribosyl)-5-amino-4-imidazolecarboxamide <=> 5-Amino-4-imidazolecarboxyamide. 1-(5'-Phosphoribosyl)-5-amino-4-imidazolecarboxamide + Diphosphate <=> 5-Amino-4-imidazolecarboxyamide + 5-Phospho-alpha-D-ribose 1-diphosphate (R04378, EC 2.4.2.7). Catalysed by adenine phosphoribosyltransferase: aprt (119917123).
Hypoxanthine => IMP. IMP + Diphosphate <=> Hypoxanthine + 5-Phospho-alpha-D-ribose 1-diphosphate (R01132, EC 2.4.2.8). Catalysed by hypoxanthine phosphoribosyltransferase: hprt1 (119889392), hprt1l (119894153).
Adenine <=> Deoxyadenosine. Deoxyadenosine + Orthophosphate <=> Adenine + 2-Deoxy-D-ribose 1-phosphate (R02557, EC 2.4.2.1). Catalysed by purine-nucleoside phosphorylase: 119884376, pnp4a, pnp4b, pnp6, pnp5b, pnp5a.
Deoxyadenosine => dAMP. ATP + Deoxyadenosine <=> ADP + dAMP (R02089, EC 2.7.1.76). Catalysed by deoxycitidine/deoxyadenosine/deoxyguanosine kinase: zgc:110540 (119895250), dck (119914098).
dAMP <=> dADP. ATP + dAMP <=> ADP + dADP (R01547, EC 2.7.4.3). Catalysed by adenylate kinase: ak8, 119892348, ak4, ak5, ak2, 119909540, ak7b, ak1; adenylate kinase: ak6; adenylate/nucleoside-diphosphate kinase: ak9.
dAMP <=> Deoxyadenosine. dAMP + H2O <=> Deoxyadenosine + Orthophosphate (R02088, EC 3.1.3.5, 3.1.3.89). Catalysed by 5'-nucleotidase: 119887178, 119893414, nt5c2b, nt5c1aa, 119908554, 119909793, 119912044, 119912714, 119913422, nt5c2l1, 119916146, nt5c2a; 5'-deoxynucleotidase: hddc2 (119908527); 5'-nucleotidase: nt5e, 119911032.
Deoxyadenosine => Deoxyinosine. Deoxyadenosine + H2O <=> Deoxyinosine + Ammonia (R02556, EC 3.5.4.4). Catalysed by adenosine deaminase: ada; adenosine deaminase CECR1: ada2a, ada2b.
Deoxyinosine <=> Hypoxanthine. Deoxyinosine + Orthophosphate <=> Hypoxanthine + 2-Deoxy-D-ribose 1-phosphate (R02748, EC 2.4.2.1). Catalysed by purine-nucleoside phosphorylase: 119884376, pnp4a, pnp4b, pnp6, pnp5b, pnp5a.
Adenine => 8-Hydroxyadenine. Adenine + NAD+ + H2O <=> 8-Hydroxyadenine + NADH + H+ (R12987, EC 1.17.1.4). Catalysed by xanthine dehydrogenase/oxidase: 119884977, xdh.
8-Hydroxyadenine => 2,8-Dihydroxyadenine. 8-Hydroxyadenine + NAD+ + H2O <=> 2,8-Dihydroxyadenine + NADH + H+ (R12988, EC 1.17.1.4). Catalysed by xanthine dehydrogenase/oxidase: 119884977, xdh.
8-Hydroxyadenine => 2,8-Dihydroxyadenine. 8-Hydroxyadenine + H2O + Oxygen <=> 2,8-Dihydroxyadenine + Hydrogen peroxide (R12990, EC 1.17.3.2). Catalysed by xanthine dehydrogenase/oxidase: 119884977, xdh.
Adenine => 8-Hydroxyadenine. Adenine + H2O + Oxygen <=> 8-Hydroxyadenine + Hydrogen peroxide (R12989, EC 1.17.3.2). Catalysed by xanthine dehydrogenase/oxidase: 119884977, xdh.
AMP <=> Adenine. AMP + Diphosphate <=> Adenine + 5-Phospho-alpha-D-ribose 1-diphosphate (R00190, EC 2.4.2.7). Catalysed by adenine phosphoribosyltransferase: aprt.
Adenosine <=> AMP. ATP + Adenosine <=> ADP + AMP (R00185, EC 2.7.1.20). Catalysed by adenosine kinase: 119887500, 119915676, adka (119917716).
Adenosine <=> Adenine. Adenosine + Orthophosphate <=> Adenine + alpha-D-Ribose 1-phosphate (R01561, EC 2.4.2.1). Catalysed by purine-nucleoside phosphorylase: 119884376, pnp4a, pnp4b, pnp6, pnp5b, pnp5a; purine-nucleoside/S-methyl-5'-thioadenosine phosphorylase / adenosine deaminase: lacc1.
Xanthine => Xanthosine 5'-phosphate. Xanthosine 5'-phosphate + Diphosphate <=> Xanthine + 5-Phospho-alpha-D-ribose 1-diphosphate (R02142, EC 2.4.2.8). Catalysed by hypoxanthine phosphoribosyltransferase: hprt1, hprt1l.
Xanthosine 5'-phosphate => Xanthosine. Xanthosine 5'-phosphate + H2O <=> Xanthosine + Orthophosphate (R02719, EC 3.1.3.5). Catalysed by 5'-nucleotidase: 119887178, 119893414, nt5c2b, nt5c1aa, 119908554, 119909793, 119912044, 119912714, 119913422, nt5c2l1, 119916146, nt5c2a; 5'-nucleotidase: nt5e, 119911032.
Xanthosine <=> Xanthine. Xanthosine + Orthophosphate <=> Xanthine + alpha-D-Ribose 1-phosphate (R02297, EC 2.4.2.1). Catalysed by purine-nucleoside phosphorylase: 119884376, pnp4a, pnp4b, pnp6, pnp5b, pnp5a.
ADP => AMP. ADP + H2O <=> AMP + Orthophosphate (R00122, EC 3.6.1.5). Catalysed by apyrase: entpd3 (119897906), entpd1 (119915802).
P1,P4-Bis(5'-adenosyl)tetraphosphate => ATP. P1,P4-Bis(5'-adenosyl)tetraphosphate + H2O <=> ATP + AMP (R00184, EC 3.6.1.17). Catalysed by bis(5'-nucleosidyl)-tetraphosphatase: nudt2 (119886827), 119890904.
ATP => ADP. ATP + H2O <=> ADP + Orthophosphate (R00086, EC 3.6.1.15, 3.6.1.5, 3.6.1.-). Catalysed by adenosinetriphosphatase: 119884714, 119891639, 119914345; apyrase: entpd3, entpd1; nucleoside-triphosphatase: ntpcr (119917507).
ATP => AMP. ATP + H2O <=> AMP + Diphosphate (R00087, EC 3.6.1.9). Catalysed by ectonucleotide pyrophosphatase/phosphodiesterase family member 1/3: 119907940, 119908154, enpp1 (119908559).
ATP => 3',5'-Cyclic AMP. ATP <=> 3',5'-Cyclic AMP + Diphosphate (R00089, EC 4.6.1.1). Catalysed by adenylate cyclase 1: 119900267, 119902050; adenylate cyclase 2: adcy2a (119897894), adcy2b (119907366); adenylate cyclase 3: adcy3a (119896893); adenylate cyclase 5: adcy5 (119904436); adenylate cyclase 6: 119905272, 119905502; adenylate cyclase 7: adcy7 (119889811); adenylate cyclase 8: adcy8 (119901661), 119908444, si:dkey-206f10.1 (119908457), 119915897; adenylate cyclase 9: 119889816, adcy9a (119899433).
3',5'-Cyclic AMP => AMP. 3',5'-Cyclic AMP + H2O <=> AMP (R00191, EC 3.1.4.17, 3.1.4.53). Catalysed by cAMP-specific phosphodiesterase 4: pde4a (119891291), pde4d (119891431), 119892850, 119898676, pde4ba (119900422), 119900502, pde4ca (119902233); cGMP-inhibited 3',5'-cyclic phosphodiesterase B: pde3b (119890506); dual 3',5'-cyclic-AMP and -GMP phosphodiesterase 11: pde11al (119894748), 119900134, pde11a (119904148); calcium/calmodulin-dependent 3',5'-cyclic nucleotide phosphodiesterase: 119886134, pde1cb (119901921), pde1a (119904614), 119905434; cGMP-dependent 3',5'-cyclic phosphodiesterase: pde2a (119883312); high affinity cAMP-specific 3',5'-cyclic phosphodiesterase 7: 119908867, pde7a (119909564); high affinity cAMP-specific and IBMX-insensitive 3',5'-cyclic phosphodiesterase 8: pde8a (119890213), 119906555, pde8b (119915002); cAMP and cAMP-inhibited cGMP 3',5'-cyclic phosphodiesterase 10: pde10a (119917088); cGMP-inhibited 3',5'-cyclic phosphodiesterase A: 119883271, 119893568.
GMP => IMP. IMP + Ammonia + NADP+ <=> GMP + NADPH + H+ (R01134, EC 1.7.1.7). Catalysed by GMP reductase: gmpr (119907916), gmpr2 (119912065).
Guanine => GMP. GMP + Diphosphate <=> Guanine + 5-Phospho-alpha-D-ribose 1-diphosphate (R01229, EC 2.4.2.8). Catalysed by hypoxanthine phosphoribosyltransferase: hprt1, hprt1l.
GDP => GMP. GDP + H2O <=> GMP + Orthophosphate (R00328, EC 3.6.1.5, 3.6.1.6). Catalysed by apyrase: entpd3, entpd1; ectonucleoside triphosphate diphosphohydrolase 5/6: 119884213, 119909282, entpd5a (119910218), 119911360; soluble calcium-activated nucleotidase 1: cant1a (119890217), cant1b (119899551); ectonucleoside triphosphate diphosphohydrolase 4: entpd4 (119891821).
dGTP => dGMP. dGTP + H2O <=> dGMP + Diphosphate (R01855, EC 3.6.1.-). Catalysed by XTP/dITP diphosphohydrolase: itpa (119901017).
dGMP <=> Deoxyguanosine. dGMP + H2O <=> Deoxyguanosine + Orthophosphate (R01968, EC 3.1.3.5, 3.1.3.89). Catalysed by 5'-nucleotidase: 119887178, 119893414, nt5c2b, nt5c1aa, 119908554, 119909793, 119912044, 119912714, 119913422, nt5c2l1, 119916146, nt5c2a; 5'-deoxynucleotidase: hddc2; 5'-nucleotidase: nt5e, 119911032.
Deoxyguanosine <=> dGMP. ATP + Deoxyguanosine <=> ADP + dGMP (R01967, EC 2.7.1.113). Catalysed by deoxycitidine/deoxyadenosine/deoxyguanosine kinase: zgc:110540, dck; deoxyguanosine kinase: 119891897.
dGMP <=> dGDP. ATP + dGMP <=> ADP + dGDP (R02090, EC 2.7.4.8). Catalysed by guanylate kinase: guk1b, guk1a, 119902713.
N6-Succino-2-amino-2'-deoxyadenylate => dZMP. N6-Succino-2-amino-2'-deoxyadenylate <=> dZMP + Fumarate (R12851, EC 4.3.2.2). Catalysed by adenylosuccinate lyase: adsl.
dZMP => dZDP. dZMP + ATP <=> dZDP + ADP (R12852, EC 2.7.4.8). Catalysed by guanylate kinase: guk1b, guk1a, 119902713.
dZDP => dZTP. dZDP + ATP <=> dZTP + ADP (R12853, EC 2.7.4.6). Catalysed by nucleoside-diphosphate kinase: nme3, nme4, 119895683, nme7, nme6, 119916063.
Deoxyguanosine <=> Guanine. Deoxyguanosine + Orthophosphate <=> Guanine + 2-Deoxy-D-ribose 1-phosphate (R01969, EC 2.4.2.1). Catalysed by purine-nucleoside phosphorylase: 119884376, pnp4a, pnp4b, pnp6, pnp5b, pnp5a.
GTP => GDP. GTP + H2O <=> GDP + Orthophosphate (R00335, EC 3.6.1.5). Catalysed by apyrase: entpd3, entpd1.
GTP => GMP. GTP + H2O <=> GMP + Diphosphate (R00426, EC 3.6.1.9). Catalysed by ectonucleotide pyrophosphatase/phosphodiesterase family member 1/3: 119907940, 119908154, enpp1.
Guanosine 3'-diphosphate 5'-triphosphate <=> Guanosine 3',5'-bis(diphosphate). Guanosine 3'-diphosphate 5'-triphosphate + H2O <=> Guanosine 3',5'-bis(diphosphate) + Orthophosphate (R03409, EC 3.6.1.11). Catalysed by exopolyphosphatase: 119884234, prune1 (119898240), 119906905.
Guanosine 3',5'-bis(diphosphate) <=> GDP. Guanosine 3',5'-bis(diphosphate) + H2O <=> GDP + Diphosphate (R00336, EC 3.1.7.2). Catalysed by guanosine-3',5'-bis(diphosphate) 3'-pyrophosphohydrolase: hddc3 (119890000).
GTP => 3',5'-Cyclic GMP. GTP <=> 3',5'-Cyclic GMP + Diphosphate (R00434, EC 4.6.1.1, 4.6.1.2). Catalysed by guanylate cyclase, other: 119888601, 119897025; adenylate cyclase 1: 119900267, 119902050; adenylate cyclase 2: adcy2a, adcy2b; adenylate cyclase 3: adcy3a; adenylate cyclase 5: adcy5; adenylate cyclase 6: 119905272, 119905502; adenylate cyclase 7: adcy7; adenylate cyclase 8: adcy8, 119908444, si:dkey-206f10.1, 119915897; adenylate cyclase 9: 119889816, adcy9a; guanylate cyclase soluble subunit alpha: gucy1a2 (119882990), gucy1a1 (119898971); guanylate cyclase soluble subunit beta: 119883016, gucy1b1 (119898972), 119900114, 119915652; heat-stable enterotoxin receptor: gucy2c (119884739), si:ch73-139e5.4 (119915580); guanylate cyclase 2D/E: gucy2d (119894851), 119913480; guanylate cyclase 2F: gucy2f (119883155), gc2 (119911282); atrial natriuretic peptide receptor 1: 119896925, 119906942; atrial natriuretic peptide receptor 2: 119900644, 119911590, 119915036; guanylate cyclase 2G: gucy2g (119916539).
3',5'-Cyclic GMP => GMP. 3',5'-Cyclic GMP + H2O <=> GMP (R01234, EC 3.1.4.17, 3.1.4.35). Catalysed by rod cGMP-specific 3',5'-cyclic phosphodiesterase subunit alpha: pde6a (119888325); cGMP-inhibited 3',5'-cyclic phosphodiesterase B: pde3b; dual 3',5'-cyclic-AMP and -GMP phosphodiesterase 11: pde11al, 119900134, pde11a; calcium/calmodulin-dependent 3',5'-cyclic nucleotide phosphodiesterase: 119886134, pde1cb, pde1a, 119905434; rod cGMP-specific 3',5'-cyclic phosphodiesterase subunit beta: pde6b (119914640); cone cGMP-specific 3',5'-cyclic phosphodiesterase subunit alpha': pde6c (119915795), 119917703; retinal rod rhodopsin-sensitive cGMP 3',5'-cyclic phosphodiesterase subunit delta: 119894730, 119901301; retinal rod rhodopsin-sensitive cGMP 3',5'-cyclic phosphodiesterase subunit gamma: 119890499, pde6gb (119916172); retinal cone rhodopsin-sensitive cGMP 3',5'-cyclic phosphodiesterase subunit gamma: 119884030, 119890440, 119899154; high affinity cGMP-specific 3',5'-cyclic phosphodiesterase 9: pde9al (119882621), pde9a (119903506), 119903571, 119908944; cGMP-specific 3',5'-cyclic phosphodiesterase: pde5aa (119899109), pde5ab (119912184); cGMP-dependent 3',5'-cyclic phosphodiesterase: pde2a; cAMP and cAMP-inhibited cGMP 3',5'-cyclic phosphodiesterase 10: pde10a; cGMP-inhibited 3',5'-cyclic phosphodiesterase A: 119883271, 119893568.
GTP => P1,P4-Bis(5'-guanosyl) tetraphosphate. P1,P4-Bis(5'-guanosyl) tetraphosphate + H2O <=> GTP + GMP (R01232, EC 3.6.1.17). Catalysed by bis(5'-nucleosidyl)-tetraphosphatase: nudt2, 119890904.
P1,P3-Bis(5'-adenosyl) triphosphate => ADP. P1,P3-Bis(5'-adenosyl) triphosphate + H2O <=> ADP + AMP (R00187, EC 3.6.1.29). Catalysed by ectonucleotide pyrophosphatase/phosphodiesterase family member 4: enpp4 (119902023).
ITP => IDP. ITP + H2O <=> IDP + Orthophosphate (R00719, EC 3.6.1.5). Catalysed by apyrase: entpd3, entpd1.
IDP <=> ITP. ATP + IDP <=> ADP + ITP (R00722, EC 2.7.4.6). Catalysed by nucleoside-diphosphate kinase: nme3, nme4, 119895683, nme7, nme6, 119916063; adenylate/nucleoside-diphosphate kinase: ak9.
ITP => IMP. ITP + H2O <=> IMP + Diphosphate (R00720, EC 3.6.1.66). Catalysed by XTP/dITP diphosphohydrolase: itpa.
IDP => IMP. IDP + H2O <=> IMP + Orthophosphate (R00961, EC 3.6.1.5, 3.6.1.6, 3.6.1.64). Catalysed by apyrase: entpd3, entpd1; ectonucleoside triphosphate diphosphohydrolase 5/6: 119884213, 119909282, entpd5a, 119911360; soluble calcium-activated nucleotidase 1: cant1a, cant1b; ectonucleoside triphosphate diphosphohydrolase 4: entpd4; U8 snoRNA-decapping enzyme: 119881932, 119916776, 119918505.
ADP-ribose => D-Ribose 5-phosphate. ADP-ribose + H2O <=> AMP + D-Ribose 5-phosphate (R01054, EC 3.6.1.13, 3.6.1.53). Catalysed by manganese-dependent ADP-ribose/CDP-alcohol diphosphatase: 119894653, adprm (119916291); ADP-ribose diphosphatase / 8-oxo-dGDP phosphatase / ADP-D-ribose pyrophosphorylase: nudt5 (119918013); ADP-ribose diphosphatase: nudt9 (119886336).
alpha-D-Ribose 1-phosphate <=> D-Ribose 5-phosphate (R01057, EC 5.4.2.2, 5.4.2.7). Catalysed by phosphoglucomutase: pgm1 (119900403); phosphoglucomutase / phosphopentomutase: pgm2 (119899088).
P1,P4-Bis(5'-xanthosyl) tetraphosphate => XTP. P1,P4-Bis(5'-xanthosyl) tetraphosphate + H2O <=> XTP + Xanthosine 5'-phosphate (R02805, EC 3.6.1.17). Catalysed by bis(5'-nucleosidyl)-tetraphosphatase: nudt2, 119890904.
XTP => Xanthosine 5'-phosphate. XTP + H2O <=> Xanthosine 5'-phosphate + Diphosphate (R02720, EC 3.6.1.66). Catalysed by XTP/dITP diphosphohydrolase: itpa.
dIDP <=> dITP. ATP + dIDP <=> ADP + dITP (R03530, EC 2.7.4.6). Catalysed by nucleoside-diphosphate kinase: nme3, nme4, 119895683, nme7, nme6, 119916063; adenylate/nucleoside-diphosphate kinase: ak9.
dITP => 2'-Deoxyinosine 5'-phosphate. dITP + H2O <=> 2'-Deoxyinosine 5'-phosphate + Diphosphate (R03531, EC 3.6.1.66). Catalysed by XTP/dITP diphosphohydrolase: itpa.
dIDP => 2'-Deoxyinosine 5'-phosphate. dIDP + H2O <=> 2'-Deoxyinosine 5'-phosphate + Orthophosphate (R10235, EC 3.6.1.64). Catalysed by U8 snoRNA-decapping enzyme: 119881932, 119916776, 119918505.
Sulfate => Adenylyl sulfate. ATP + Sulfate <=> Diphosphate + Adenylyl sulfate (R00529, EC 2.7.7.4). Catalysed by 3'-phosphoadenosine 5'-phosphosulfate synthase: 119890909, papss1 (119898923), 119917533.
Adenylyl sulfate => 3'-Phosphoadenylyl sulfate. ATP + Adenylyl sulfate <=> ADP + 3'-Phosphoadenylyl sulfate (R00509, EC 2.7.1.25). Catalysed by 3'-phosphoadenosine 5'-phosphosulfate synthase: 119890909, papss1, 119917533.

Compounds on the reference map, across all species
ATP; ADP; CO2; Ammonia; AMP; GDP; Glycine; DNA; GTP; RNA; Glyoxylate; 3'-Phosphoadenylyl sulfate; Adenosine 3',5'-bisphosphate; Sulfate; L-Glutamine; ITP; Urea; IDP; D-Ribose 5-phosphate; 5-Phospho-alpha-D-ribose 1-diphosphate; IMP; dATP; GMP; Adenine; Carbamoyl phosphate; dADP; Oxalate; Adenosine; Adenylyl sulfate; Guanine; Hypoxanthine; dGTP; HCO3-; Inosine; ADP-ribose; Deoxyguanosine; dAMP; dGDP; dGMP; Urate; Xanthine; Guanosine; Allantoate; Deoxyadenosine; 3',5'-Cyclic AMP; (S)-Ureidoglycolate; alpha-D-Ribose 1-phosphate; Xanthosine 5'-phosphate; XTP; Oxalureate; 3',5'-Cyclic GMP; Guanosine 3',5'-bis(diphosphate); P1,P4-Bis(5'-adenosyl)tetraphosphate; P1,P4-Bis(5'-guanosyl) tetraphosphate; dIDP; dITP; 3'-AMP; Oxamate; Xanthosine; (S)-Ureidoglycine; (R)(-)-Allantoin; (S)-Allantoin; 2',3'-Cyclic AMP; N-Formiminoglycine; 5-Phosphoribosylamine; Aminoimidazole ribotide; Adenosine tetraphosphate; Inosine 5'-tetraphosphate; N6-(1,2-Dicarboxyethyl)-AMP; 5'-Phosphoribosylglycinamide; 5-Amino-4-imidazolecarboxyamide; 5'-Phosphoribosyl-N-formylglycinamide; P1,P4-Bis(5'-xanthosyl) tetraphosphate; Guanosine 3'-diphosphate 5'-triphosphate; 2-(Formamido)-N1-(5'-phosphoribosyl)acetamidine; 1-(5'-Phosphoribosyl)-5-amino-4-imidazolecarboxamide; 1-(5'-Phosphoribosyl)-5-formamido-4-imidazolecarboxamide; 1-(5-Phospho-D-ribosyl)-5-amino-4-imidazolecarboxylate; 1-(5'-Phosphoribosyl)-5-amino-4-(N-succinocarboxamide)-imidazole; 5-Aminoimidazole; Deoxyinosine; Urate-3-ribonucleoside; 5-Ureido-4-imidazole carboxylate; 5-Amino-4-imidazole carboxylate; Acetyl adenylate; Guanosine 3'-phosphate; 2',3'-Cyclic GMP; Imidazolone; 2'-Deoxyinosine 5'-phosphate; P1,P3-Bis(5'-adenosyl) triphosphate; 5'-Benzoylphosphoadenosine; 5'-Butyrylphosphoinosine; 5-Hydroxyisourate; 5-Hydroxy-2-oxo-4-ureido-2,5-dihydro-1H-imidazole-5-carboxylate; 5-Carboxyamino-1-(5-phospho-D-ribosyl)imidazole; N6-Succino-2-amino-2'-deoxyadenylate; dZMP; dZDP; dZTP; 8-Hydroxyadenine; 2,8-Dihydroxyadenine

Modules complete in this genome
De novo purine biosynthesis, PRPP + glutamine => IMP (M00048)
Adenine ribonucleotide biosynthesis, IMP => ADP,ATP (M00049)
Guanine ribonucleotide biosynthesis, IMP => GDP,GTP (M00050)
Deoxyribonucleotide biosynthesis, ADP/GDP/CDP/UDP => dATP/dGTP/dCTP/dUTP (M00053)
PRPP biosynthesis, ribose-5P => PRPP (M00005)
Purine degradation, xanthine => urea (M00546)
Guanine ribonucleotide degradation, GMP => Urate (M00959)
Adenine ribonucleotide degradation, AMP => Urate (M00958)

Related pathways
Pentose phosphate pathway; Arginine biosynthesis; Alanine, aspartate and glutamate metabolism; Glycine, serine and threonine metabolism; Histidine metabolism; Glyoxylate and dicarboxylate metabolism; Thiamine metabolism; Riboflavin metabolism; Folate biosynthesis
